Organism: Sediminibacterium TEGAF015, genome GCF_025997995.1 (Bacteroidota); 2 of 5 orthologous groups of one pathway present.

- XapA, Purine nucleoside phosphorylase (COG0005; EC 2.4.2.1): TEGAF0_RS01235 (WP_264899399.1, 273 aa)
  (1) a purine D-ribonucleoside + phosphate = a purine nucleobase + alpha-D-ribose 1-phosphate. (2) a purine 2'-deoxy-D-ribonucleoside + phosphate = a purine nucleobase + 2-deoxy-alpha-D-ribose 1-phosphate
- HptA, Hypoxanthine-guanine phosphoribosyltransferase (COG0634; EC 2.4.2.8): TEGAF0_RS00650 (WP_264899218.1, 180 aa)
  IMP + diphosphate = hypoxanthine + 5-phospho-alpha-D-ribose 1-diphosphate
Not found in this genome: DeoD (COG0813), Apt (COG0503), Hpt1 (COG2236)

Pathway or system: Purine salvage.
